folate transformations III (E. coli) in Chlorella ohadii
Subsystem of Chlorella Ohadii GEM (fayazsoleymani/c_ohadii_GEM), a genome-scale metabolic model of Chlorella ohadii. It holds 13 reactions and 16 genes.
The model file names no subsystems; reactions are grouped by the subsystem or pathway that their identifiers have in BiGG, VMH, KEGG or MetaCyc, so a group may be only a fragment of its pathway.

- H+ + FORMYL-THF-GLU-N => 5-10-METHENYL-THF-GLU-N + H2O in the cytoplasm. methenyltetrahydrofolate cyclohydrolase;methenyl tetrahydrofolate cyclohydrolase;5,10-methenyl-tetrahydropteroyl-[gamma-Glu] 5-hydrolase (decyclizing);5,10-methenyltetrahydrofolate 5-hydrolase (decyclizing), encoded by KAI7838192.1 and KAI7845704.1.
- 5-10-METHENYL-THF-GLU-N + NADPH => METHYLENE-THF-GLU-N + NADP+ in the cytoplasm. NADP-dependent methylenetetrahydrofolate dehydrogenase;NADP+-dependent methylenetetrahydrofolate dehydrogenase;NADP-dependent methylene tetrahydrofolate dehydrogenase;5,10-methylenetetrahydrofolate:NADP+ oxidoreductase, encoded by KAI7838192.1 and KAI7845704.1.
- METHYLENE-THF-GLU-N + NADH + H+ => 5-METHYL-THF-GLU-N + NAD+ in the cytoplasm. 5,10-methylenetetrahydrofolate reductase;methylene tetrahydrofolate reductase (EC 1.5.1.20), encoded by KAI7836906.1.
- 5-METHYL-THF-GLU-N [cytoplasm] + L-homocysteine [cytoplasm] => pmet_HOMOCYSMETB12-RXN [0]. methionine synthase;cob(I)alamin-dependent methionine synthase (EC 2.1.1.13), encoded by KAI7838967.1 or KAI7837900.1.
- dUMP + METHYLENE-THF-GLU-N => DIHYDROFOLATE-GLU-N + dTMP in the cytoplasm. thymidylate synthase;5,10-methylenetetrahydrofolate:dUMP C-methyltransferase;dTMP synthase (EC 2.1.1.45), encoded by KAI7835631.1 or KAI7835628.1.
- DIHYDROFOLATE-GLU-N + NADPH + H+ => NADP+ + THF-GLU-N in the cytoplasm. dihydrofolate reductase (EC 1.5.1.3), encoded by KAI7835631.1 or KAI7835628.1.
- glycine + METHYLENE-THF-GLU-N + H2O => L-serine + THF-GLU-N in the cytoplasm. serine hydroxymethyltransferase;5,10-methylenetetrahydrofolate:glycine hydroxymethyltransferase_cytoplasm, encoded by KAI7844416.1 or KAI7836287.1.
- FORMYL-THF-GLU-N + H+ => H2O + 5-10-METHENYL-THF-GLU-N in the mitochondrion. methenyltetrahydrofolate cyclohydrolase;methenyl tetrahydrofolate cyclohydrolase;5,10-methenyl-tetrahydropteroyl-[gamma-Glu] 5-hydrolase (decyclizing);5,10-methenyltetrahydrofolate 5-hydrolase (decyclizing)_mitochondrion, encoded by KAI7845206.1.
- NADPH + 5-10-METHENYL-THF-GLU-N => NADP+ + METHYLENE-THF-GLU-N in the mitochondrion. NADP-dependent methylenetetrahydrofolate dehydrogenase;NADP+-dependent methylenetetrahydrofolate dehydrogenase;NADP-dependent methylene tetrahydrofolate dehydrogenase;5,10-methylenetetrahydrofolate:NADP+ oxidoreductase_mitochondrion, encoded by KAI7845206.1.
- METHYLENE-THF-GLU-N + ammonium + CO2 + NADH => THF-GLU-N + glycine + NAD+ in the mitochondrion. glycine decarboxylase;glycine cleavage complex;gcv system (EC 1.4.1.27), encoded by (KAI7835395.1 and KAI7843212.1 and KAI7843213.1) or KAI7846106.1.
- glycine + H2O + METHYLENE-THF-GLU-N => THF-GLU-N + L-serine in the mitochondrion. serine hydroxymethyltransferase;5,10-methylenetetrahydrofolate:glycine hydroxymethyltransferase, encoded by (KAI7836287.1 and KAI7846072.1) or KAI7844416.1.
- THF-GLU-N [mitochondrion] + L-serine [mitochondrion] => pmet_GLYOHMETRANS-RXN [0]. serine hydroxymethyltransferase;5,10-methylenetetrahydrofolate:glycine hydroxymethyltransferase (EC 2.1.2.1), encoded by (KAI7836287.1 and KAI7846072.1) or KAI7844416.1. Closed in the default model.
- ATP + N5-Formyl-THF-Glu-N => ADP + phosphate + 5-10-METHENYL-THF-GLU-N in the mitochondrion. 5-formyltetrahydrofolate cycloligase;5-formyltetrahydrofolate cyclo-ligase;5,10-methenyltetrahydrofolate synthetase (EC 6.3.3.2), encoded by KAI7841249.1. Closed in the default model.

Genes: KAI7836906.1, KAI7835631.1, KAI7835628.1, KAI7838967.1, KAI7837900.1, KAI7835395.1, KAI7843212.1, KAI7843213.1, KAI7846106.1, KAI7838192.1, KAI7845704.1, KAI7836287.1, KAI7846072.1, KAI7844416.1, KAI7845206.1, KAI7841249.1